S-adenosyl-L-methionine biosynthesis in Rhodinocichla rosea

Class: Amino-acid biosynthesis. Proteins placed by automatic annotation (unreviewed entries).

Sub-pathway: S-adenosyl-L-methionine from L-methionine
Step 1 of 1: methionine adenosyltransferase (EC 2.5.1.6). Genes: Mat1a (RHOROS_R10005, A0A7K8RT38)
  L-methionine + ATP + H2O = S-adenosyl-L-methionine + phosphate + diphosphate [RHEA:21080]

Not placed at a step:
Other members. Genes: Mat2b (RHOROS_R13628, A0A7K8RF95)
